Pathway: Integrated stress response (ISR) signaling pathway - Streptomyces bathyalis
KEGG pathway sbat04156
Organism: Streptomyces bathyalis (Prokaryotes > Bacteria > Actinomycetota > Streptomyces)
Derived from the reference map by orthology, which does not show that the pathway is active here.
Class: Cellular Processes > Cell growth and death

## Genes
  G4Z16_10070: tRNA-Met [K14230]
  G4Z16_10080: tRNA-Met [K14230]
  G4Z16_12310: tRNA-Met [K14230]
  G4Z16_24330: tRNA-Ile [K14230]
  dnaK (G4Z16_17420): molecular chaperone DnaK [K04043]
  dnaK (G4Z16_19015): molecular chaperone DnaK [K04043]
  groL (G4Z16_11845): chaperonin GroEL [K04077; EC 5.6.1.7]
  groL (G4Z16_19165): chaperonin GroEL [K04077; EC 5.6.1.7]
